One subsystem of AGORA2 Dietzia cinnamea P4, a genome-scale metabolic model of Dietzia cinnamea P4, version 2.01: 7 reactions and 12 genes.

- Menaquinol 8 + Phosphoadenosine phosphosulfate => 2 H+ + Menaquinone 8 + adenosine 3,5-bismonophosphate(4-) + Sulfite in the cytosol. Adenosine phosphosulfate reductase (Menaquinol) (EC 1.8.4.8), encoded by 910954.3.261_12.peg.
- 3 Oxidized ferredoxin + 3 H2O + Hydrogen sulfide <=> 3 Reduced ferredoxin + 2 H+ + Sulfite in the cytosol. Sulfite reductase (ferredoxin) (EC 1.8.7.1), encoded by g.28335.CDS.544.
- 5 H+ + 3 NADPH + Sulfite => 3 H2O + Hydrogen sulfide + 3 NADP+ in the cytosol. sulfite reductase (NADPH2) (EC 1.8.1.2), encoded by 910954.3.260_16.peg.
- 2 Reduced glutathione + thiosulfate(2-) <=> Oxidized glutathione + Hydrogen sulfide + Sulfite in the cytosol. Thiosulfate thiol sulfurtransferase, encoded by g.28335.CDS.1178.
- ATP + GTP + H2O + sulfate => 5-adenylyl sulfate(2-) + GDP + phosphate + Diphosphate in the cytosol. Sulfate adenyltransferase (EC 2.7.7.4), encoded by g.28335.CDS.375 and g.28335.CDS.660.
- H2O + Phosphoadenosine phosphosulfate + Reduced thioredoxin => AMP + 2 H+ + phosphate + Sulfite + Oxidized thioredoxin in the cytosol. AMP,sulfite:thioredoxin-disulfide oxidoreductase(adenosine-5-phosphosulfate-forming) (EC 1.8.4.10), encoded by g.28335.CDS.780 and g.28335.CDS.780.
- H+ + NADPH + Oxidized thioredoxin <=> NADP+ + Reduced thioredoxin in the cytosol. Thioredoxin reductase (EC 1.8.1.9), encoded by g.28335.CDS.2317 or g.28335.CDS.2467 or g.28335.CDS.1391 or g.28335.CDS.1500 or g.28335.CDS.1718.

Subsystem: Sulfur metabolism